Glutathione metabolism in Clostridium luticellarii

Class: Sulfur metabolism. Proteins placed by automatic annotation (unreviewed entries).

Member: gamma-glutamyltransferase (EC 2.3.2.2); glutathione gamma-glutamate hydrolase (EC 3.4.19.13). Genes: ywrD (CLLU_15140, A0A2T0BNZ3)
  an N-terminal (5-L-glutamyl)-[peptide] + an alpha-amino acid = 5-L-glutamyl amino acid + an N-terminal L-alpha-aminoacyl-[peptide] [RHEA:23904]
  an S-substituted glutathione + H2O = an S-substituted L-cysteinylglycine + L-glutamate [RHEA:59468]
  glutathione + H2O = L-cysteinylglycine + L-glutamate [RHEA:28807]
